A KEGG organism pathway
Organism: Usitatibacter rugosus (Prokaryotes > Bacteria > Betaproteobacteria > Usitatibacter)
The steps and any description are KEGG's general ones. This genome's genes are matched to them by orthology.

Reactions
  Propenoyl-CoA <=> 3-Hydroxypropionyl-CoA. 3-Hydroxypropionyl-CoA <=> Propenoyl-CoA + H2O (R03045, EC 4.2.1.17). Catalysed by 3-hydroxyacyl-CoA dehydrogenase / enoyl-CoA hydratase / 3-hydroxybutyryl-CoA epimerase: fadJ (DSM104443_00751).
  3-Oxopropanoate => Acetyl-CoA. 3-Oxopropanoate + CoA + NAD+ <=> Acetyl-CoA + CO2 + NADH + H+ (R00705, EC 1.2.1.18, 1.2.1.27). Catalysed by malonate-semialdehyde dehydrogenase (acetylating) / methylmalonate-semialdehyde dehydrogenase: mmsA (DSM104443_01891).
  3-Oxopropanoate => Acetyl-CoA. 3-Oxopropanoate + CoA + NADP+ <=> Acetyl-CoA + CO2 + NADPH + H+ (R00706, EC 1.2.1.18). Catalysed by malonate-semialdehyde dehydrogenase (acetylating) / methylmalonate-semialdehyde dehydrogenase: mmsA.
  3-Oxopropanoate <=> beta-Alanine. L-Alanine + 3-Oxopropanoate <=> Pyruvate + beta-Alanine (R00907, EC 2.6.1.18). Catalysed by beta-alanine--pyruvate transaminase: bauA (DSM104443_00499).
  beta-Alanine => Pantothenate. ATP + (R)-Pantoate + beta-Alanine <=> AMP + Diphosphate + Pantothenate (R02473, EC 6.3.2.1). Catalysed by pantoate--beta-alanine ligase: panC (DSM104443_00871).
  Malonyl-CoA => Acetyl-CoA. Malonyl-CoA <=> Acetyl-CoA + CO2 (R00233, EC 4.1.1.9). Catalysed by malonyl-CoA decarboxylase: DSM104443_02154.

The pathway described above: beta-Alanine metabolism - Usitatibacter rugosus
KEGG pathway uru00410
Class: Metabolism > Metabolism of other amino acids
